sucrose degradation III (sucrose invertase)

Organism: Brassica oleracea var. oleracea
Source: Boleracea_oleraceaCyc enzyme list, placed on PMN pathways by enzyme name (computationally predicted pathway/genome database)

Identifier: PWY-621
Synonyms: sucrose mobilization
Pathway class: Sucrose Degradation
Part of: superpathway of sucrose and starch metabolism I (non-photosynthetic tissue)
Evidence in the reference record: computational

Summary (from the reference record of this pathway):
In plants, sucrose is cleaved by either invertase or sucrose synthase. Invertase activity is found in the cytoplasm, vacuole, and apoplast, whereas sucrose cleavage by sucrose synthase is only found in the cytoplasm. Hexoses derived from sucrose degradation are used to meet the energy and substrate requirements for plant growth or are used in the synthesis of fructans, starch, and cellulose.

Reactions in order:
1. sucrose + H2O => β-D-fructofuranose + D-glucopyranose (EC 3.2.1.26, 3.2.1.48; 3.2.1.48-RXN)
   no enzyme is linked to this step in the database
2. D-glucopyranose + ATP => D-glucopyranose 6-phosphate + ADP + H+ (EC 2.7.1.1, 2.7.1.2; GLUCOKIN-RXN)
   enzyme: hexokinase, encoded by Bo6g022240, Bo8g102520, Bo1g051170, Bo9g027950, Bo7g005230, Bo3g179500, Bo5g079920, Bo01362s010, Bo6g010610, Bo7g114530
   enzyme: glucokinase, encoded by Bo3g153160, Bo1g003370
3. α-D-glucose 6-phosphate <=> β-D-fructofuranose 6-phosphate (EC 5.3.1.9; PGLUCISOM-RXN)
   enzyme: glucose-6-phosphate isomerase, encoded by Bo9g058480, Bo1g039180, Bo7g109690
4. β-D-fructofuranose + ATP => H+ + β-D-fructofuranose 6-phosphate + ADP (EC 2.7.1.4; FRUCTOKINASE-RXN)
   enzyme: fructokinase, encoded by Bo5g007150, Bo6g108640, Bo6g022240, Bo8g102520, Bo9g027950, Bo4g107710, Bo7g005230, Bo5g062400, Bo8g093290, Bo9g103630, Bo3g153160, Bo00946s040, Bo3g179500, Bo6g076480, Bo4g176420, Bo6g100980, Bo5g079920, Bo3g019200, Bo8g005900, Bo01362s010, Bo6g082170, Bo8g005910, Bo6g103840, Bo3g044600, Bo6g010610, Bo1g003370, Bo8g114820, Bo3g025190
   follows step 1

Genes (33): Bo6g022240, Bo8g102520, Bo1g051170, Bo9g027950, Bo7g005230, Bo3g153160, Bo3g179500, Bo5g079920, Bo01362s010, Bo6g010610, Bo1g003370, Bo7g114530, Bo9g058480, Bo1g039180, Bo7g109690, Bo5g007150, Bo6g108640, Bo4g107710, Bo5g062400, Bo8g093290, Bo9g103630, Bo00946s040, Bo6g076480, Bo4g176420, Bo6g100980, Bo3g019200, Bo8g005900, Bo6g082170, Bo8g005910, Bo6g103840, Bo3g044600, Bo8g114820, Bo3g025190
